Organism: Camptotheca acuminata
Source: CacuminataCyc enzyme list, placed on PMN pathways by enzyme name (computationally predicted pathway/genome database)

Steps:
1. a homogalacturonan + UDP-α-D-galacturonate => a homogalacturonan + UDP (EC 2.4.1.43)
   enzyme: UDP-D-galacturonate:1,4-a-poly-D-galacturonate 4-a-D-galacturonosyltransferase, encoded by CACGENE07497, CACGENE25654, CACGENE07660, CACGENE07661, CACGENE08068, CACGENE08253, CACGENE26301, CACGENE09892, CACGENE10004, CACGENE26984, CACGENE11451, CACGENE11501, CACGENE16195, CACGENE16871, CACGENE18722, CACGENE00639, CACGENE19696, CACGENE01182, CACGENE20190, CACGENE02016, CACGENE02137, CACGENE22193, CACGENE03094, CACGENE03293, CACGENE22786, CACGENE23509, CACGENE23565, CACGENE24839, CACGENE05816, CACGENE06113, CACGENE25025, CACGENE25072, CACGENE06637, CACGENE25274, CACGENE07101
2. S-adenosyl-L-methionine + a homogalacturonan => methyl-esterified homogalacturonan + S-adenosyl-L-homocysteine + H+ (EC 2.1.1)
   no enzyme is linked to this step in the database

Genes (35): CACGENE07497, CACGENE25654, CACGENE07660, CACGENE07661, CACGENE08068, CACGENE08253, CACGENE26301, CACGENE09892, CACGENE10004, CACGENE26984, CACGENE11451, CACGENE11501, CACGENE16195, CACGENE16871, CACGENE18722, CACGENE00639, CACGENE19696, CACGENE01182, CACGENE20190, CACGENE02016, CACGENE02137, CACGENE22193, CACGENE03094, CACGENE03293, CACGENE22786, CACGENE23509, CACGENE23565, CACGENE24839, CACGENE05816, CACGENE06113, CACGENE25025, CACGENE25072, CACGENE06637, CACGENE25274, CACGENE07101

The pathway described above is: homogalacturonan biosynthesis

Identifier: PWY-1061
Synonyms: pectin biosynthesis
Pathway class: Primary Cell Wall; Polysaccharide Biosynthesis
Linked pathways: UDP-α-D-galacturonate -> UDP-α-D-galacturonate biosynthesis II (from D-galacturonate) -> UDP-α-D-galacturonate biosynthesis I (from UDP-D-glucuronate)
Evidence in the reference record: experimental
References: PMID 11554482, 11553763, 10482684, 10805450, 15563616

Summary (from the reference record of this pathway):
Homogalacturonan (HGA) is a linear chain of 1,4-linked a-D-galacturonic acid residues in which some of the carboxyl groups are methyl esterified. HGA accounts for up to 60% of the pectin found in primary cell walls of all plants. To synthesize HGA, UDP-galacturonate is formed from UDP-glucuronate in the cytosol. UDP- galacturonate is then transported into the Golgi by a proposed UDP- galacturonate:UMP antiporter. The galacturonate residue is transferred onto a growing HGA chain. Some of the newly added galacturonate residues are methyl esterifed at the C-6 carboxyl group. Vesicles containing the newly synthesized HGA are targeted to and fuse with the plasmamembrane thereby releasing the HGA into the exocellular space for subsequent incorporation into the wall.
